S-adenosyl-L-methionine biosynthesis in Drepanopeziza brunnea f. sp. 'multigermtubi' MB_m1

Class: Amino-acid biosynthesis. Proteins placed by automatic annotation (unreviewed entries).

Sub-pathway: S-adenosyl-L-methionine from L-methionine
Step 1 of 1: methionine adenosyltransferase (EC 2.5.1.6). Genes: MBM_05859 (K1X5D2)
  L-methionine + ATP + H2O = S-adenosyl-L-methionine + phosphate + diphosphate [RHEA:21080]
